16bestgem Fragilariopsis cylindrus: vitamin K-epoxide cycle
Organism: Fragilariopsis cylindrus
3 reactions and 2 genes.

- vitamin K 2,3-epoxide + a protein with reduced L-cysteine residues => H2O + a protein with a disulfide bond + phylloquinone in the cytosol. 2-Methyl-3-phytyl-1,4-naphthoquinone:oxidized-dithiothreitol, encoded by FRACYDRAFT_267199.
- NAD(P)H + phylloquinone + H+ => NAD(P)+ + phylloquinol in the cytosol. RXN-19671, encoded by FRACYDRAFT_270454.
- phylloquinone + a protein with reduced L-cysteine residues => phylloquinol + a protein with a disulfide bond in the cytosol. RXN-19672, encoded by FRACYDRAFT_267199.

Genes: FRACYDRAFT_267199, FRACYDRAFT_270454